Threonine and Lysine Metabolism in Leptospira alexanderi serovar Manhao 3 str L 60
Subsystem of EMBL GEMs Leptospira alexanderi serovar Manhao 3 str L 60, a genome-scale metabolic model of Leptospira alexanderi serovar Manhao 3 str L 60. It holds 9 reactions and 9 genes.
The model file names no subsystems; reactions are grouped by the subsystem or pathway that their identifiers have in BiGG, VMH, KEGG or MetaCyc, so a group may be only a fragment of its pathway.

- L-Aspartate + ATP <-> 4-Phospho-L-aspartate + ADP in the cytosol. Aspartate kinase (EC 2.7.2.4), no gene assigned.
- L-Allo-threonine + NADP+ <-> L-2-Amino-3-oxobutanoate + H+ + NADPH in the cytosol. L-allo-threonine dehydrogenase (EC 1.1.1.381), encoded by WP_010576290.1 or WP_010577584.1 or WP_010578528.1.
- LL-2,6-Diaminoheptanedioate <-> Meso-2,6-Diaminoheptanedioate in the cytosol. Diaminopimelate epimerase (EC 5.1.1.7), encoded by WP_020983010.1.
- Meso-2,6-Diaminoheptanedioate + H+ -> CO2 + L-Lysine in the cytosol. Diaminopimelate decarboxylase (EC 4.1.1.20), encoded by WP_010577167.1.
- L-Homoserine + NADP+ <-> L-Aspartate 4-semialdehyde + H+ + NADPH in the cytosol. Homoserine dehydrogenase (NADPH) (EC 1.1.1.3), encoded by WP_010577278.1.
- L-Aspartate 4-semialdehyde + Pyruvate -> 2,3-Dihydrodipicolinate + H+ + 2 H2O in the cytosol. Dihydrodipicolinate synthase, encoded by WP_020984132.1.
- 2,3-Dihydrodipicolinate + H+ + NADPH -> NADP+ + 2,3,4,5-Tetrahydrodipicolinate in the cytosol. Dihydrodipicolinate reductase (NADPH) (EC 1.3.1.26), encoded by WP_010578704.1.
- ATP + L-Homoserine -> ADP + H+ + O-Phospho-L-homoserine in the cytosol. Homoserine kinase (EC 2.7.1.39), encoded by WP_020983940.1.
- H2O + O-Phospho-L-homoserine -> Phosphate + L-Threonine in the cytosol. Threonine synthase (EC 4.2.3.1), no gene assigned.

Genes: WP_010576290.1, WP_010577584.1, WP_010578528.1, WP_010577167.1, WP_020983010.1, WP_010578704.1, WP_020984132.1, WP_010577278.1, WP_020983940.1